Disease: germinoma
Species: Mus musculus
Database: Rat Genome Database disease ontology annotations
Description: A germ cell cancer that lacks histologic differentiation. It usually refers to a tumor in the brain.
Identifier: DOID:3304
Synonyms: germinomas
Parent terms: is a brain cancer; is a germ cell cancer
Child terms with annotated genes: central nervous system germinoma (1); seminoma (29); dysgerminoma (7)
Evidence codes: ISO sequence orthology

Genes annotated directly (13):
- Braf (B-Raf proto-oncogene, serine/threonine kinase): ISO PMID:19289622
- Cbl (Cbl proto-oncogene): ISO from ClinVar PMID:24896186
- Ccnd2 (cyclin D2): ISO PMID:17167184
- Cdkn2a (cyclin dependent kinase inhibitor 2A): ISO PMID:9554401
- Kit (Kit proto-oncogene receptor tyrosine kinase): ISO from ClinVar PMID:11208730
- Kras (Kras proto-oncogene, GTPase): ISO from ClinVar PMID:11668624
- Mgp (matrix Gla protein): ISO PMID:1399132
- Nras (Nras proto-oncogene, GTPase): ISO from ClinVar PMID:12727991
- Pdpn (podoplanin): ISO PMID:16718353
- Pik3cb (phosphatidylinositol-4,5-bisphosphate 3-kinase catalytic subunit beta): ISO from ClinVar PMID:25982275
- Ptch1 (patched 1): ISO from ClinVar PMID:25741868
- Rac1 (Rac family small GTPase 1): ISO from ClinVar PMID:27993330
- Rras2 (RAS oncogene related 2): ISO from ClinVar PMID:17656362

Further genes annotated to more specific terms (29):
- Amhr2 (anti-Mullerian hormone type 2 receptor)
- Chek2 (checkpoint kinase 2)
- Entpd6 (ectonucleoside triphosphate diphosphohydrolase 6)
- Fas (Fas cell surface death receptor)
- Fasl (Fas ligand)
- Fgfr2 (fibroblast growth factor receptor 2)
- Fgfr3 (fibroblast growth factor receptor 3)
- Fhit (fragile histidine triad gene)
- Hmbs (hydroxymethylbilane synthase)
- Hras (Hras proto-oncogene, GTPase)
- Inha (inhibin alpha)
- Insr (insulin receptor)
- Jup (junction plakoglobin)
- Kcne1 (potassium voltage-gated channel, Isk-related subfamily, member 1)
- Kcnq1 (potassium voltage-gated channel, subfamily Q, member 1)
- Pcna (proliferating cell nuclear antigen)
- Pdgfra (platelet derived growth factor receptor, alpha polypeptide)
- Plaat3 (phospholipase A and acyltransferase 3)
- Pou5f1 (POU domain, class 5, transcription factor 1)
- Prmt5 (protein arginine N-methyltransferase 5)
- Rb1 (RB transcriptional corepressor 1)
- Set (SET nuclear proto-oncogene)
- Smad4 (SMAD family member 4)
- St14 (suppression of tumorigenicity 14 (colon carcinoma))
- Tspy-ps (testis specific protein-Y encoded, pseudogene)
- Tymp (thymidine phosphorylase)
- Vegfa (vascular endothelial growth factor A)
- Xrcc1 (X-ray repair complementing 1)
- Zfp354a (zinc finger protein 354A)
